Pathway: RNA degradation - Cherax quadricarinatus (Australian red claw crayfish)
KEGG pathway cqd03018
Organism: Cherax quadricarinatus (Australian red claw crayfish) (Eukaryotes > Animals > other Arthropods > Crustaceans)
Projected from a reference pathway through KEGG orthologs, so not all of it need apply to this organism.
Class: Genetic Information Processing > Folding, sorting and degradation

[Interactions and regulation (reference wiring, genes placed by orthology)]
* PAN2 binds PAN3.
* pAbp binds Tob group (Tob, 128688156 [TOB], 128701152 [TOB], 138854669 [TOB]).
* pAbp activates PAN3 by binding.
* pAbp activates Pop2.

[Genes]
* Dcps (128691899): m7GpppX diphosphatase isoform X1 [K12584; EC 3.6.1.59]
* Csl4 (128691670): exosome complex component CSL4 [K07573]
* Rrp4 (128687369): exosome complex component RRP4 [K03679]
* 128691356: exosome complex component RRP40 [K03681]
* 138853635: exosome complex component RRP40-like [K03681]
* 128706607: exosome complex component RRP43 isoform X1 [K12586]
* 128694670: exosome complex component RRP41 [K12587]
* 128688291: exosome complex exonuclease RRP42 [K12589]
* Rrp46 (128697811): exosome complex component RRP46 isoform X1 [K12590]
* 128692073: exosome complex component RRP45 [K03678]
* Rrp6 (128693910): exosome complex component 10 homolog isoform X1 [K12591; EC 3.1.13.-]
* 128700493: nuclear nucleic acid-binding protein C1D [K12592]
* 128706591: terminal nucleotidyltransferase 4B-like isoform X1 [K03514; EC 2.7.7.19]
* Mtr4 (128689961): exosome RNA helicase MTR4 [K12598; EC 5.6.2.6]
* 128691606: superkiller complex protein 3 [K12600]
* 128700986: superkiller complex protein 8 [K12602]
* 128700739: uncharacterized protein isoform X1 [K12603; EC 3.1.13.4]
* Not1 (128690546): CCR4-NOT transcription complex subunit 1 [K12604]
* 128701751: CCR4-NOT transcription complex subunit 2 isoform X1 [K12605]
* Not3 (128701742): CCR4-NOT transcription complex subunit 3 isoform X1 [K12580]
* Cnot4 (128691142): alpha-protein kinase 1 isoform X1 [K10643; EC 2.3.2.27]
* Pop2 (128693924): CCR4-NOT transcription complex subunit 7 [K12581]
* Rcd-1 (128685092): CCR4-NOT transcription complex subunit 9 isoform X1 [K12606]
* Not10 (128691187): CCR4-NOT transcription complex subunit 10-A isoform X2 [K12607]
* 128687418: ATP-dependent DNA/RNA helicase DHX36 [K14442; EC 5.6.2.6]
* 128688907: poly(A)-specific ribonuclease PARN isoform X1 [K01148; EC 3.1.13.4]
* 128697221: pre-piRNA 3'-exonuclease trimmer isoform X1 [K01148; EC 3.1.13.4]
* 128688156: protein BTG3-like [K14443]
* Tob (128690523): protein Tob1 [K14443]
* 128701152: protein BTG1 [K14443]
* 138854669: protein BTG3-like [K14443]
* pAbp (128702259): polyadenylate-binding protein 1A [K13126]
* PAN2 (128687149): PAN2-PAN3 deadenylation complex catalytic subunit PAN2 isoform X1 [K12571; EC 3.1.13.4]
* PAN3 (128693928): PAN2-PAN3 deadenylation complex subunit pan3 isoform X1 [K12572]
* DCP2 (128704329): m7GpppN-mRNA hydrolase [K12613; EC 3.6.1.62]
* me31B (128704170): ATP-dependent RNA helicase me31b isoform X1 [K12614; EC 5.6.2.7]
* Edc3 (128694901): enhancer of mRNA-decapping protein 3 [K12615]
* 128697683: enhancer of mRNA-decapping protein 4 [K12616]
* 128699886: 5'-3' exoribonuclease 1 isoform X1 [K12618; EC 3.1.13.-]
* 128697457: U8 snoRNA-decapping enzyme [K16855; EC 3.6.1.62, 3.6.1.64]
* LSm1 (128684564): U6 snRNA-associated Sm-like protein LSm1 isoform X1 [K12620]
* 128691123: U6 snRNA-associated Sm-like protein LSm2 [K12621]
* LSm3 (128692915): U6 snRNA-associated Sm-like protein LSm3 [K12622]
* 128695480: U6 snRNA-associated Sm-like protein LSm4 [K12623]
* 128695456: U6 snRNA-associated Sm-like protein LSm5 [K12624]
* LSm7 (128703902): U6 snRNA-associated Sm-like protein LSm7 [K12626]
* 128688689: U6 snRNA-associated Sm-like protein LSm8 isoform X1 [K12627]
* Eno (128705593): enolase isoform X1 [K01689; EC 4.2.1.11]
* PNPase (128684218): polyribonucleotide nucleotidyltransferase 1, mitochondrial [K00962; EC 2.7.7.8]
* Pfk (128698281): ATP-dependent 6-phosphofructokinase isoform X1 [K00850; EC 2.7.1.11]
* Hsc70-5 (128702097): heat shock 70 kDa protein cognate 5 [K04043]
* Hsp60A (128693035): heat shock protein 60A [K04077; EC 5.6.1.7]
